1,6-anhydro-N-acetylmuramate degradation in Caballeronia cordobensis

Class: Amino-sugar metabolism. Proteins placed by automatic annotation (unreviewed entries).

Member: anhydro-N-acetylmuramic acid kinase (EC 2.7.1.170). Genes: anmK (AWB70_00174, A0A158ES67)
  1,6-anhydro-N-acetyl-beta-muramate + ATP + H2O = N-acetyl-D-muramate 6-phosphate + ADP + H(+) [RHEA:24952]
